Asparagine biosynthesis in Mesobacillus jeotgali SBJS01

Genome GCF_014856545.2 (Bacilli); 2 of 2 orthologous groups present.

- AsnA, Asparagine synthetase A (COG2502; EC 6.3.1.1): FOF60_RS03885 (WP_192469901.1, 329 aa)
- AsnB, Asparagine synthetase B (glutamine-hydrolyzing) (COG0367; EC 6.3.5.4): FOF60_RS19210 (WP_192473428.1, 631 aa)
